Organism: Acinetobacter piscicola. Proteins placed by automatic annotation (unreviewed entries).

Member: D-alanine--D-alanine ligase (EC 6.3.2.4). Genes: ddl (G0028_18125, A0A4Q4H678)
  2 D-alanine + ATP = D-alanyl-D-alanine + ADP + phosphate + H(+) [RHEA:11224]
Member: UDP-N-acetylmuramate dehydrogenase (EC 1.3.1.98). Genes: murB (G0028_10720, A0A7S7AHT3)
  UDP-N-acetyl-alpha-D-muramate + NADP(+) = UDP-N-acetyl-3-O-(1-carboxyvinyl)-alpha-D-glucosamine + NADPH + H(+) [RHEA:12248]
Member: glutamate racemase (EC 5.1.1.3). Genes: murI (G0028_02295, A0A4Q4GWW5)
  L-glutamate = D-glutamate [RHEA:12813]
Member: UDP-N-acetylmuramoyl-L-alanine--D-glutamate ligase (EC 6.3.2.9). Genes: murD (G0028_01900, A0A7S6VTQ5)
  UDP-N-acetyl-alpha-D-muramoyl-L-alanine + D-glutamate + ATP = UDP-N-acetyl-alpha-D-muramoyl-L-alanyl-D-glutamate + ADP + phosphate + H(+) [RHEA:16429]
Member: UDP-N-acetylglucosamine 1-carboxyvinyltransferase (EC 2.5.1.7). Genes: murA (G0028_15035, A0A4Q4GTM8)
  phosphoenolpyruvate + UDP-N-acetyl-alpha-D-glucosamine = UDP-N-acetyl-3-O-(1-carboxyvinyl)-alpha-D-glucosamine + phosphate [RHEA:18681]
Member: UDP-N-acetylmuramate--L-alanine ligase (EC 6.3.2.8). Genes: murC (G0028_18130, A0A4Q4H4W0)
  UDP-N-acetyl-alpha-D-muramate + L-alanine + ATP = UDP-N-acetyl-alpha-D-muramoyl-L-alanine + ADP + phosphate + H(+) [RHEA:23372]
Member: UDP-N-acetylmuramoyl-L-alanyl-D-glutamate--2,6-diaminopimelate ligase (EC 6.3.2.13). Genes: murE (G0028_17510, A0A7S6VZ37)
  UDP-N-acetyl-alpha-D-muramoyl-L-alanyl-D-glutamate + meso-2,6-diaminopimelate + ATP = UDP-N-acetyl-alpha-D-muramoyl-L-alanyl-gamma-D-glutamyl-meso-2,6-diaminopimelate + ADP + phosphate + H(+) [RHEA:23676]
Member: peptidoglycan glycosyltransferase (EC 2.4.99.28). Genes: ftsW (G0028_01905, A0A4Q4GVB6), ponA (G0028_01425, A0A7S6VTW1), mrcB (G0028_06925, A0A7S6VVE4), rodA (G0028_10520, A0A7S6VWP6), mtgA (G0028_13170, A0A7S6VXS4)
  [GlcNAc-(1->4)-Mur2Ac(oyl-L-Ala-gamma-D-Glu-L-Lys-D-Ala-D-Ala)](n)-di-trans,octa-cis-undecaprenyl diphosphate + beta-D-GlcNAc-(1->4)-Mur2Ac(oyl-L-Ala-gamma-D-Glu-L-Lys-D-Ala-D-Ala)-di-trans,octa-cis-undecaprenyl diphosphate = [GlcNAc-(1->4)-Mur2Ac(oyl-L-Ala-gamma-D-Glu-L-Lys-D-Ala-D-Ala)](n+1)-di-trans,octa-cis-undecaprenyl diphosphate + di-trans,octa-cis-undecaprenyl diphosphate + H(+) [RHEA:23708]
Member: UDP-N-acetylmuramoyl-tripeptide--D-alanyl-D-alanine ligase (EC 6.3.2.10). Genes: murF (G0028_17505, A0A7S6VZ26)
  D-alanyl-D-alanine + UDP-N-acetyl-alpha-D-muramoyl-L-alanyl-gamma-D-glutamyl-meso-2,6-diaminopimelate + ATP = UDP-N-acetyl-alpha-D-muramoyl-L-alanyl-gamma-D-glutamyl-meso-2,6-diaminopimeloyl-D-alanyl-D-alanine + ADP + phosphate + H(+) [RHEA:28374]
Member: phospho-N-acetylmuramoyl-pentapeptide-transferase (EC 2.7.8.13). Genes: mraY (G0028_17500, A0A4Q4H4R9)
  UDP-N-acetyl-alpha-D-muramoyl-L-alanyl-gamma-D-glutamyl-meso-2,6-diaminopimeloyl-D-alanyl-D-alanine + di-trans,octa-cis-undecaprenyl phosphate = di-trans,octa-cis-undecaprenyl diphospho-N-acetyl-alpha-D-muramoyl-L-alanyl-D-glutamyl-meso-2,6-diaminopimeloyl-D-alanyl-D-alanine + UMP [RHEA:28386]
Member: undecaprenyldiphospho-muramoylpentapeptide beta-N-acetylglucosaminyltransferase (EC 2.4.1.227). Genes: murG (G0028_18135, A0A7S7AJC8)
  di-trans,octa-cis-undecaprenyl diphospho-N-acetyl-alpha-D-muramoyl-L-alanyl-D-glutamyl-meso-2,6-diaminopimeloyl-D-alanyl-D-alanine + UDP-N-acetyl-alpha-D-glucosamine = di-trans,octa-cis-undecaprenyl diphospho-[N-acetyl-alpha-D-glucosaminyl-(1->4)]-N-acetyl-alpha-D-muramoyl-L-alanyl-D-glutamyl-meso-2,6-diaminopimeloyl-D-alanyl-D-alanine + UDP + H(+) [RHEA:31227]
Other members. Genes: dacC (G0028_13035, A0A4Q4GTD7), G0028_03590 (A0A4Q4GXX7), G0028_12405 (A0A4Q4H1E0), G0028_06015 (A0A7S6VV84), mrdA (G0028_13725, A0A7S6VXW1), ftsI (G0028_17515, A0A7S6VZ29), murJ (G0028_00405, A0A7S7AFN1)

Pathway: peptidoglycan biosynthesis (cell wall biogenesis) in Acinetobacter piscicola.
